# Glyoxylate and dicarboxylate metabolism - Candidatus Pelagisphaera phototrophica
KEGG pathway ppht00630
Organism: Candidatus Pelagisphaera phototrophica (Prokaryotes > Bacteria > Verrucomicrobiota > Pelagisphaera)
The steps and any description are KEGG's general ones. This genome's genes are matched to them by orthology.
Class: Metabolism > Carbohydrate metabolism

Glyoxylate cycle (module M00012, partly present)
1) Acetyl-CoA + Oxaloacetate <=> Citrate. Citrate + CoA <=> Acetyl-CoA + H2O + Oxaloacetate (R00351, EC 2.3.3.1). Catalysed by citrate synthase: GA004_16570.
2) Citrate <=> cis-Aconitate. Citrate <=> cis-Aconitate + H2O (R01325, EC 4.2.1.3). Catalysed by aconitate hydratase 2 / 2-methylisocitrate dehydratase: GA004_14665.
3) cis-Aconitate <=> Isocitrate. Isocitrate <=> cis-Aconitate + H2O (R01900, EC 4.2.1.3). Catalysed by aconitate hydratase 2 / 2-methylisocitrate dehydratase: GA004_14665.
4) Isocitrate => Glyoxylate. Reaction R00479. No gene is listed for this step.
5) Acetyl-CoA + Glyoxylate => (S)-Malate. Reaction R00472 or R00473 then R10612. No gene is listed for this step.
6) (S)-Malate <=> Oxaloacetate. (S)-Malate + NAD+ <=> Oxaloacetate + NADH + H+ (R00342, EC 1.1.1.37). Catalysed by malate dehydrogenase: GA004_02870.

Further reactions
Glycolate + Oxygen <=> Glyoxylate + Hydrogen peroxide (R00475, EC 1.1.3.15). Catalysed by glycolate dehydrogenase FAD-linked subunit: GA004_04480, GA004_06835; glycolate dehydrogenase FAD-binding subunit: GA004_04475; glycolate dehydrogenase iron-sulfur subunit: glcF (GA004_04470).
Glyoxylate + L-Glutamate => 2-Oxoglutarate + Glycine. Glycine + 2-Oxoglutarate <=> Glyoxylate + L-Glutamate (R00372, EC 2.6.1.44, 2.6.1.-). Catalysed by alanine-glyoxylate transaminase / serine-glyoxylate transaminase / serine-pyruvate transaminase: GA004_15750; 2-aminoadipate transaminase: GA004_12125.
Glyoxylate => Glycine. L-Alanine + Glyoxylate <=> Pyruvate + Glycine (R00369, EC 2.6.1.44, 2.6.1.-). Catalysed by alanine-glyoxylate transaminase / serine-glyoxylate transaminase / serine-pyruvate transaminase: GA004_15750; 2-aminoadipate transaminase: GA004_12125.
Glycine => L-Serine. 5,10-Methylenetetrahydrofolate + Glycine + H2O <=> Tetrahydrofolate + L-Serine (R00945, EC 2.1.2.1). Catalysed by glycine hydroxymethyltransferase: GA004_17615.
L-Serine + Glyoxylate <=> Hydroxypyruvate + Glycine (R00588, EC 2.6.1.45). Catalysed by alanine-glyoxylate transaminase / serine-glyoxylate transaminase / serine-pyruvate transaminase: GA004_15750.
Hydroxypyruvate => D-Glycerate. D-Glycerate + NAD+ <=> Hydroxypyruvate + NADH + H+ (R01388, EC 1.1.1.29). Catalysed by glycerate dehydrogenase: GA004_10910.
Glycine => Ammonia. Glycine + Tetrahydrofolate + NAD+ <=> 5,10-Methylenetetrahydrofolate + Ammonia + CO2 + NADH + H+ (R01221, EC 1.4.1.27). Catalysed by glycine cleavage system P protein (glycine dehydrogenase): gcvP (GA004_06880); dihydrolipoyl dehydrogenase: lpdA (GA004_13955); glycine cleavage system T protein (aminomethyltransferase): gcvT (GA004_12505); glycine cleavage system H protein: gcvH (GA004_12500).
Glycolate => Glyoxylate. Glycolate + Acceptor <=> Glyoxylate + Reduced acceptor (R00476, EC 1.1.99.14). Catalysed by glycolate dehydrogenase FAD-linked subunit: GA004_04480, GA004_06835; glycolate dehydrogenase FAD-binding subunit: GA004_04475; glycolate dehydrogenase iron-sulfur subunit: glcF.
Glycolate <=> Glyoxylate. Glycolate + NAD+ <=> Glyoxylate + NADH + H+ (R00717, EC 1.1.1.29). Catalysed by glycerate dehydrogenase: GA004_10910.
L-Glutamate => L-Glutamine. ATP + L-Glutamate + Ammonia <=> ADP + Orthophosphate + L-Glutamine (R00253, EC 6.3.1.2). Catalysed by glutamine synthetase: GA004_08950.
L-Glutamine + 2-Oxoglutarate => L-Glutamate. 2 L-Glutamate + 2 Oxidized ferredoxin <=> L-Glutamine + 2-Oxoglutarate + 2 Reduced ferredoxin + 2 H+ (R00021, EC 1.4.7.1). Catalysed by glutamate synthase (ferredoxin): gltB (GA004_01940).
D-Glycerate => 2-Phospho-D-glycerate. D-Glycerate + ATP <=> 2-Phospho-D-glycerate + ADP (R08572, EC 2.7.1.165). Catalysed by glycerate 2-kinase: GA004_00900.
Acetate => Acetyl-CoA. ATP + Acetate + CoA <=> AMP + Diphosphate + Acetyl-CoA (R00235, EC 6.2.1.1). Catalysed by acetyl-CoA synthetase: acs (GA004_09260).
4-Hydroxy-2-oxoglutarate <=> Pyruvate + Glyoxylate (R00470, EC 4.1.3.42). Catalysed by 2-dehydro-3-deoxyphosphogluconate aldolase / (4S)-4-hydroxy-2-oxoglutarate aldolase: eda (GA004_04235).
N-Formylderivatives => Formate. 10-Formyltetrahydrofolate + H2O <=> Formate + Tetrahydrofolate (R00944, EC 3.5.1.10). Catalysed by formyltetrahydrofolate deformylase: purU (GA004_01820).

Compounds on the reference map, across all species
Oxygen; CO2; Ammonia; Pyruvate; Acetyl-CoA; L-Glutamate; 2-Oxoglutarate; Hydrogen peroxide; Acetate; Oxaloacetate; Glycine; Succinate; Glyoxylate; Formate; L-Glutamine; L-Serine; Succinyl-CoA; Propanoyl-CoA; Glycerone phosphate; Butanoyl-CoA; (S)-Malate; Citrate; Glycolate; Hydroxypyruvate; 3-Phospho-D-glycerate; Oxalate; D-Glycerate; Glycolaldehyde; Isocitrate; Oxalyl-CoA; Acetoacetyl-CoA; cis-Aconitate; meso-Tartaric acid; 2-Phospho-D-glycerate; (S)-Methylmalonyl-CoA; Formyl-CoA; Crotonoyl-CoA; Pentanoyl-CoA; (R,R)-Tartaric acid; Dihydroxyfumarate; 2-Phosphoglycolate; 4-Hydroxy-2-oxoglutarate; 2-Hydroxy-3-oxopropanoate; D-Ribulose 1,5-bisphosphate; (R)-Methylmalonyl-CoA; Ethylene glycol; Mesaconate; 3-Ethylmalate; 3-Oxalomalate; 3-Propylmalate; Formyl phosphate; 2-Hydroxy-3-oxoadipate; 2-Hydroxy-3-oxosuccinate; trans-2,3-Epoxysuccinate; (R)-3-Hydroxybutanoyl-CoA; L-threo-3-Methylaspartate; L-Malyl-CoA; L-erythro-3-Methylmalyl-CoA; 2-Methylfumaryl-CoA; N-Formylderivatives; (2S)-Ethylmalonyl-CoA; (2S)-Methylsuccinyl-CoA; (2R)-Ethylmalonyl-CoA; D-Ribulose 1-phosphate

Modules complete in this genome
Glycine cleavage system (M00621)

Related pathways
Glycolysis / Gluconeogenesis; Citrate cycle (TCA cycle); Pentose phosphate pathway; Ascorbate and aldarate metabolism; Fatty acid degradation; Purine metabolism; Alanine, aspartate and glutamate metabolism; Glycine, serine and threonine metabolism; Pyruvate metabolism; Carbon fixation by Calvin cycle; Vitamin B6 metabolism; Nitrogen metabolism
